MapMan bin: tetrapyrrole synthesis > GSA
Species: Chlamydomonas reinhardtii
Database: MapMan bin assignment (MapMan 3, JGI v5.5)
Identifier: 19.3
Parent bin: tetrapyrrole synthesis

Genes assigned to this bin (1):
- CHLRE_03g158000v5 (uncharacterized protein)
